Organism: Oryza sativa Japonica Group
Source: MapMan bin assignment (MapMan store resource 541)

Genes assigned to this bin (3):
- LOC107276370 (probable glycosyltransferase At5g20260)
- LOC4334925 (probable glycosyltransferase At5g25310)
- LOC4342609 (probable glycosyltransferase At5g03795)

MapMan bin: Cell wall organisation > pectin > xylogalacturonan > biosynthesis > xylogalacturonan xylosyltransferase
Identifier: 21.3.4.1.1
Parent bin: Cell wall organisation > pectin > xylogalacturonan > biosynthesis
